One subsystem of EMBL GEMs Pseudooceanicola batsensis HTCC2597, a genome-scale metabolic model of Pseudooceanicola batsensis HTCC2597: 3 reactions and 6 genes.
The model file names no subsystems; reactions are grouped by the subsystem or pathway that their identifiers have in BiGG, VMH, KEGG or MetaCyc, so a group may be only a fragment of its pathway.

- Glycolate + O2 -> Glyoxylate + Hydrogen peroxide in the cytosol. Glycolate oxidase (EC 1.1.3.15), encoded by WP_009806646.1 and WP_009806647.1 and WP_009806649.1.
- Glyoxylate + H2O + NAD+ -> 2 H+ + NADH + Oxalate in the cytosol. Glyoxylate oxidase, encoded by WP_009806928.1 or WP_040608927.1.
- Glycine + H2O + O2 -> Glyoxylate + Hydrogen peroxide + Ammonium in the cytosol. Glycine oxidase (EC 1.4.3.19, 1.4.3.3), encoded by WP_009806640.1.

Subsystem: Glyoxylate and dicarboxylate metabolism